A KEGG organism pathway
Organism: Salinivibrio proteolyticus (Prokaryotes > Bacteria > other Gammaproteobacteria > Salinivibrio)
Genes are placed on KEGG's reference pathway by orthology. The organism may not use every step.

Reactions:
  UDP-N-acetyl-alpha-D-glucosamine => UDP-N-acetyl-3-(1-carboxyvinyl)-D-glucosamine. Phosphoenolpyruvate + UDP-N-acetyl-alpha-D-glucosamine <=> UDP-N-acetyl-3-(1-carboxyvinyl)-D-glucosamine + Orthophosphate (R00660, EC 2.5.1.7). Catalysed by UDP-N-acetylglucosamine 1-carboxyvinyltransferase: murA (N7E60_01940).
  UDP-N-acetyl-3-(1-carboxyvinyl)-D-glucosamine => UDP-N-acetylmuramate. UDP-N-acetylmuramate + NAD+ <=> UDP-N-acetyl-3-(1-carboxyvinyl)-D-glucosamine + NADH + H+ (R03191, EC 1.3.1.98). Catalysed by UDP-N-acetylmuramate dehydrogenase: murB (N7E60_13250).
  UDP-N-acetylmuramate => UDP-N-acetylmuramoyl-L-alanine. ATP + UDP-N-acetylmuramate + L-Alanine <=> ADP + Orthophosphate + UDP-N-acetylmuramoyl-L-alanine (R03193, EC 6.3.2.8). Catalysed by UDP-N-acetylmuramate--alanine ligase: murC (N7E60_02265).
  UDP-N-acetylmuramoyl-L-alanine => UDP-N-acetylmuramoyl-L-alanyl-D-glutamate. ATP + UDP-N-acetylmuramoyl-L-alanine + D-Glutamate <=> ADP + Orthophosphate + UDP-N-acetylmuramoyl-L-alanyl-D-glutamate (R02783, EC 6.3.2.9). Catalysed by UDP-N-acetylmuramoylalanine--D-glutamate ligase: murD (N7E60_02250).
  UDP-N-acetylmuramoyl-L-alanyl-gamma-D-glutamyl-L-lysine + D-Alanyl-D-alanine => UDPMurNAc(oyl-L-Ala-D-gamma-Glu-L-Lys-D-Ala-D-Ala). ATP + UDP-N-acetylmuramoyl-L-alanyl-gamma-D-glutamyl-L-lysine + D-Alanyl-D-alanine <=> ADP + Orthophosphate + UDPMurNAc(oyl-L-Ala-D-gamma-Glu-L-Lys-D-Ala-D-Ala) (R04573, EC 6.3.2.10). Catalysed by UDP-N-acetylmuramoyl-tripeptide--D-alanyl-D-alanine ligase: murF (N7E60_02240).
  UDPMurNAc(oyl-L-Ala-D-gamma-Glu-L-Lys-D-Ala-D-Ala) + di-trans,poly-cis-Undecaprenyl phosphate => MurAc(oyl-L-Ala-D-gamma-Glu-L-Lys-D-Ala-D-Ala)-diphospho-undecaprenol. UDPMurNAc(oyl-L-Ala-D-gamma-Glu-L-Lys-D-Ala-D-Ala) + di-trans,poly-cis-Undecaprenyl phosphate <=> UMP + MurAc(oyl-L-Ala-D-gamma-Glu-L-Lys-D-Ala-D-Ala)-diphospho-undecaprenol (R05629, EC 2.7.8.13). Catalysed by phospho-N-acetylmuramoyl-pentapeptide-transferase: mraY (N7E60_02245).
  MurAc(oyl-L-Ala-D-gamma-Glu-L-Lys-D-Ala-D-Ala)-diphospho-undecaprenol => Undecaprenyl-diphospho-N-acetylmuramoyl-(N-acetylglucosamine)-L-alanyl-gamma-D-glutamyl-L-lysyl-D-alanyl-D-alanine. MurAc(oyl-L-Ala-D-gamma-Glu-L-Lys-D-Ala-D-Ala)-diphospho-undecaprenol + UDP-N-acetyl-alpha-D-glucosamine <=> Undecaprenyl-diphospho-N-acetylmuramoyl-(N-acetylglucosamine)-L-alanyl-gamma-D-glutamyl-L-lysyl-D-alanyl-D-alanine + UDP (R05662, EC 2.4.1.227). Catalysed by UDP-N-acetylglucosamine--N-acetylmuramyl-(pentapeptide) pyrophosphoryl-undecaprenol N-acetylglucosamine transferase: murG (N7E60_02260).
  UDP-N-acetylmuramoyl-L-alanyl-D-glutamate => UDP-N-acetylmuramoyl-L-alanyl-gamma-D-glutamyl-meso-2,6-diaminopimelate. ATP + UDP-N-acetylmuramoyl-L-alanyl-D-glutamate + meso-2,6-Diaminoheptanedioate <=> ADP + Orthophosphate + UDP-N-acetylmuramoyl-L-alanyl-gamma-D-glutamyl-meso-2,6-diaminopimelate (R02788, EC 6.3.2.13). Catalysed by UDP-N-acetylmuramoyl-L-alanyl-D-glutamate--2,6-diaminopimelate ligase: murE (N7E60_02235).
  UDP-N-acetylmuramoyl-L-alanyl-gamma-D-glutamyl-meso-2,6-diaminopimelate + D-Alanyl-D-alanine => UDP-N-acetylmuramoyl-L-alanyl-D-glutamyl-6-carboxy-L-lysyl-D-alanyl-D-alanine. ATP + UDP-N-acetylmuramoyl-L-alanyl-gamma-D-glutamyl-meso-2,6-diaminopimelate + D-Alanyl-D-alanine <=> ADP + Orthophosphate + UDP-N-acetylmuramoyl-L-alanyl-D-glutamyl-6-carboxy-L-lysyl-D-alanyl-D-alanine (R04617, EC 6.3.2.10). Catalysed by UDP-N-acetylmuramoyl-tripeptide--D-alanyl-D-alanine ligase: murF.
  UDP-N-acetylmuramoyl-L-alanyl-D-glutamyl-6-carboxy-L-lysyl-D-alanyl-D-alanine + di-trans,poly-cis-Undecaprenyl phosphate => Undecaprenyl-diphospho-N-acetylmuramoyl-L-alanyl-D-glutamyl-meso-2,6-diaminopimeloyl-D-alanyl-D-alanine. UDP-N-acetylmuramoyl-L-alanyl-D-glutamyl-6-carboxy-L-lysyl-D-alanyl-D-alanine + di-trans,poly-cis-Undecaprenyl phosphate <=> UMP + Undecaprenyl-diphospho-N-acetylmuramoyl-L-alanyl-D-glutamyl-meso-2,6-diaminopimeloyl-D-alanyl-D-alanine (R05630, EC 2.7.8.13). Catalysed by phospho-N-acetylmuramoyl-pentapeptide-transferase: mraY.
  Undecaprenyl-diphospho-N-acetylmuramoyl-L-alanyl-D-glutamyl-meso-2,6-diaminopimeloyl-D-alanyl-D-alanine => Undecaprenyl-diphospho-N-acetylmuramoyl-(N-acetylglucosamine)-L-alanyl-D-glutamyl-meso-2,6-diaminopimeloyl-D-alanyl-D-alanine. Undecaprenyl-diphospho-N-acetylmuramoyl-L-alanyl-D-glutamyl-meso-2,6-diaminopimeloyl-D-alanyl-D-alanine + UDP-N-acetyl-alpha-D-glucosamine <=> Undecaprenyl-diphospho-N-acetylmuramoyl-(N-acetylglucosamine)-L-alanyl-D-glutamyl-meso-2,6-diaminopimeloyl-D-alanyl-D-alanine + UDP (R05032, EC 2.4.1.227). Catalysed by UDP-N-acetylglucosamine--N-acetylmuramyl-(pentapeptide) pyrophosphoryl-undecaprenol N-acetylglucosamine transferase: murG.
  UDP-N-acetyl-3-(1-carboxyvinyl)-D-glucosamine => UDP-N-acetylmuramate. UDP-N-acetylmuramate + NADP+ <=> UDP-N-acetyl-3-(1-carboxyvinyl)-D-glucosamine + NADPH + H+ (R03192, EC 1.3.1.98). Catalysed by UDP-N-acetylmuramate dehydrogenase: murB.
  D-Alanine <=> D-Alanyl-D-alanine. ATP + 2 D-Alanine <=> ADP + Orthophosphate + D-Alanyl-D-alanine (R01150, EC 6.3.2.4). Catalysed by D-alanine-D-alanine ligase: N7E60_15955.
  trans,trans-Farnesyl diphosphate => di-trans,poly-cis-Undecaprenyl diphosphate. trans,trans-Farnesyl diphosphate + 8 Isopentenyl diphosphate <=> di-trans,poly-cis-Undecaprenyl diphosphate + 8 Diphosphate (R06447, EC 2.5.1.31). Catalysed by undecaprenyl diphosphate synthase: N7E60_03455.
  di-trans,poly-cis-Undecaprenyl diphosphate => di-trans,poly-cis-Undecaprenyl phosphate. di-trans,poly-cis-Undecaprenyl diphosphate + H2O <=> di-trans,poly-cis-Undecaprenyl phosphate + Orthophosphate (R05627, EC 3.6.1.27). Catalysed by undecaprenyl-diphosphatase: N7E60_01805; undecaprenyl-diphosphatase: N7E60_12295.

Other genes on the map:
  N7E60_01210: PBP1A family penicillin-binding protein [K05366; EC 2.4.99.28, 3.4.16.4]
  mrcB (N7E60_02480): penicillin-binding protein 1B [K05365; EC 2.4.99.28, 3.4.16.4]
  ftsW (N7E60_02255): cell division protein FtsW [K03588; EC 2.4.99.28]
  rodA (N7E60_03885): rod shape-determining protein RodA [K05837; EC 2.4.99.28]
  mrdA (N7E60_03890): penicillin-binding protein 2 [K05515; EC 3.4.16.4]
  N7E60_02230: penicillin-binding transpeptidase domain-containing protein [K03587; EC 3.4.16.4]
  N7E60_03875: serine hydrolase [K07258; EC 3.4.16.4]
  dacB (N7E60_11725): serine-type D-Ala-D-Ala carboxypeptidase [K07259; EC 3.4.16.4, 3.4.21.-]

Name of this pathway: Peptidoglycan biosynthesis - Salinivibrio proteolyticus
KEGG pathway spro00550
Class: Metabolism > Glycan biosynthesis and metabolism

Peptidoglycan is a macromolecule made of long aminosugar strands cross-linked by short peptides. It forms the cell wall in bacteria surrounding the cytoplasmic membrane. The glycan strands are typically comprised of repeating N-acetylglucosamine (GlcNAc) and N-acetylmuramic acid (MurNAc) disaccharides. Each MurNAc is linked to a peptide of three to five amino acid residues. Disaccharide subunits are first assembled on the cytoplasmic side of the bacterial membrane on a polyisoprenoid anchor (lipid I and II). Polymerization of disaccharide subunits by transglycosylases and cross-linking of glycan strands by transpeptidases occur on the other side of the membrane. Bacterial cell wall biosynthesis inhibitors form a major class of antibiotics.
